(R)-pantothenate biosynthesis in Formosa sediminum

Class: Cofactor biosynthesis. Proteins placed by automatic annotation (unreviewed entries).

Sub-pathway: (R)-pantoate from 3-methyl-2-oxobutanoate
Step 1 of 2: 3-methyl-2-oxobutanoate hydroxymethyltransferase (EC 2.1.2.11). Genes: panB (FNB79_08465, A0A516GR82)
  (6R)-5,10-methylene-5,6,7,8-tetrahydrofolate + 3-methyl-2-oxobutanoate + H2O = 2-dehydropantoate + (6S)-5,6,7,8-tetrahydrofolate [RHEA:11824]
Step 2 of 2: 2-dehydropantoate 2-reductase (EC 1.1.1.169). Genes: FNB79_07840 (A0A516GQV3)
  (R)-pantoate + NADP(+) = 2-dehydropantoate + NADPH + H(+) [RHEA:16233]

Sub-pathway: beta-alanine from L-aspartate
Step 1 of 1: aspartate 1-decarboxylase (EC 4.1.1.11). Genes: panD (FNB79_05220, A0A516GPV7)
  L-aspartate + H(+) = beta-alanine + CO2 [RHEA:19497]

Sub-pathway: (R)-pantothenate from (R)-pantoate and beta-alanine
Step 1 of 1: pantoate--beta-alanine ligase (AMP-forming) (EC 6.3.2.1). Genes: panC (FNB79_05215, A0A516GPG6)
  (R)-pantoate + beta-alanine + ATP = (R)-pantothenate + AMP + diphosphate + H(+) [RHEA:10912]
